Pathway: Alanine, aspartate and glutamate metabolism - Nocardioides daphniae
KEGG pathway ndp00250
Organism: Nocardioides daphniae (Prokaryotes > Bacteria > Actinomycetota > Nocardioides)
The steps and any description are KEGG's general ones. This genome's genes are matched to them by orthology.
Class: Metabolism > Amino acid metabolism

Reactions:
  L-Glutamate <=> Ammonia + 2-Oxoglutarate. L-Glutamate + NAD+ + H2O <=> 2-Oxoglutarate + Ammonia + NADH + H+ (R00243, EC 1.4.1.2). Catalysed by glutamate dehydrogenase: E2C04_04710.
  L-Glutamate <=> Ammonia + 2-Oxoglutarate. L-Glutamate + NADP+ + H2O <=> 2-Oxoglutarate + Ammonia + NADPH + H+ (R00248, EC 1.4.1.13, 1.4.1.4). Catalysed by glutamate dehydrogenase (NADP+): E2C04_12110; glutamate synthase (NADPH) large chain: gltB (E2C04_07140).
  L-Glutamine + 2-Oxoglutarate => L-Glutamate. 2 L-Glutamate + NADP+ <=> L-Glutamine + 2-Oxoglutarate + NADPH + H+ (R00114, EC 1.4.1.13). Catalysed by glutamate synthase (NADPH) large chain: gltB.
  L-Glutamate => L-Glutamine. ATP + L-Glutamate + Ammonia <=> ADP + Orthophosphate + L-Glutamine (R00253, EC 6.3.1.2). Catalysed by glutamine synthetase: glnA (E2C04_10465), E2C04_10655, E2C04_10990.
  L-Glutamine => Ammonia + L-Glutamate. L-Glutamine + H2O <=> L-Glutamate + Ammonia (R00256, EC 6.3.5.5). Catalysed by carbamoyl-phosphate synthase large subunit: carB (E2C04_07695).
  L-Glutamine => Carbamoyl phosphate. 2 ATP + L-Glutamine + HCO3- + H2O <=> 2 ADP + Orthophosphate + L-Glutamate + Carbamoyl phosphate (R00575, EC 6.3.5.5). Catalysed by carbamoyl-phosphate synthase large subunit: carB.
  L-Glutamine => D-Glucosamine 6-phosphate. L-Glutamine + D-Fructose 6-phosphate <=> L-Glutamate + D-Glucosamine 6-phosphate (R00768, EC 2.6.1.16). Catalysed by glutamine---fructose-6-phosphate transaminase (isomerizing): glmS (E2C04_13735).
  L-Glutamine => 5-Phosphoribosylamine. 5-Phosphoribosylamine + Diphosphate + L-Glutamate <=> L-Glutamine + 5-Phospho-alpha-D-ribose 1-diphosphate + H2O (R01072, EC 2.4.2.14). Catalysed by amidophosphoribosyltransferase: E2C04_02320.
  L-Alanine <=> Pyruvate. L-Alanine + 2-Oxoglutarate <=> Pyruvate + L-Glutamate (R00258, EC 2.6.1.2). Catalysed by alanine-synthesizing transaminase: E2C04_17425.
  Pyruvate => L-Alanine. L-Alanine + NAD+ + H2O <=> Pyruvate + Ammonia + NADH + H+ (R00396, EC 1.4.1.1). Catalysed by alanine dehydrogenase: ald (E2C04_16795).
  L-Aspartate <=> Oxaloacetate. L-Aspartate + 2-Oxoglutarate <=> Oxaloacetate + L-Glutamate (R00355, EC 2.6.1.1). Catalysed by aspartate aminotransferase: E2C04_15200.
  L-Aspartate => Oxaloacetate. L-Aspartate + H2O + Oxygen <=> Oxaloacetate + Ammonia + Hydrogen peroxide (R00357, EC 1.4.3.16). Catalysed by L-aspartate oxidase: E2C04_15770.
  L-Aspartate <=> D-Aspartate (R00491, EC 5.1.1.13). Catalysed by aspartate racemase: E2C04_03485.
  L-Aspartate => N6-(1,2-Dicarboxyethyl)-AMP. GTP + IMP + L-Aspartate <=> GDP + Orthophosphate + N6-(1,2-Dicarboxyethyl)-AMP (R01135, EC 6.3.4.4). Catalysed by adenylosuccinate synthase: E2C04_02150.
  L-Aspartate => N-Carbamoyl-L-aspartate. Carbamoyl phosphate + L-Aspartate <=> Orthophosphate + N-Carbamoyl-L-aspartate (R01397, EC 2.1.3.2). Catalysed by aspartate carbamoyltransferase catalytic subunit: E2C04_07665.

Compounds on the reference map, across all species:
Ammonia; Pyruvate; L-Glutamate; 2-Oxoglutarate; Oxaloacetate; L-Alanine; Succinate; L-Aspartate; L-Glutamine; Fumarate; L-Asparagine; Citrate; Carbamoyl phosphate; Succinate semialdehyde; 4-Aminobutanoate; D-Glucosamine 6-phosphate; D-Aspartate; N-Carbamoyl-L-aspartate; 2-Oxoglutaramate; N-Acetyl-L-aspartate; 2-Oxosuccinamate; 5-Phosphoribosylamine; N-(L-Arginino)succinate; N6-(1,2-Dicarboxyethyl)-AMP; (S)-1-Pyrroline-5-carboxylate; N-Acetylaspartylglutamate; beta-Citryl-L-glutamate; N-Acetylaspartylglutamylglutamate

Related pathways:
  Glycolysis / Gluconeogenesis; Citrate cycle (TCA cycle); Arginine biosynthesis; Purine metabolism; Pyrimidine metabolism; Glycine, serine and threonine metabolism; Monobactam biosynthesis; Lysine biosynthesis; Arginine and proline metabolism; Histidine metabolism; beta-Alanine metabolism; Cyanoamino acid metabolism; D-Amino acid metabolism; Glutathione metabolism; Amino sugar and nucleotide sugar metabolism; Pyruvate metabolism; Glyoxylate and dicarboxylate metabolism; Butanoate metabolism; C5-Branched dibasic acid metabolism; Nicotinate and nicotinamide metabolism; Pantothenate and CoA biosynthesis; Porphyrin metabolism; Nitrogen metabolism
